Non-homologous end-joining - Streptomyces griseofuscus
KEGG pathway sgf03450
Organism: Streptomyces griseofuscus (Prokaryotes > Bacteria > Actinomycetota > Streptomyces)
Derived from the reference map by orthology, which does not show that the pathway is active here.
Class: Genetic Information Processing > Replication and repair

## Genes
- HEP81_02723: Ku protein [K10979]
- HEP81_07786: Ku protein [K10979]
- HEP81_08199: Ku protein [K10979]
- HEP81_01366: hypothetical protein [K01971; EC 6.5.1.1]
- HEP81_02724: ATP-dependent DNA ligase [K01971; EC 6.5.1.1]
- HEP81_07093: ATP-dependent DNA ligase [K01971; EC 6.5.1.1]
